Organism: Myotis brandtii. Proteins placed by automatic annotation (unreviewed entries).

Other members. Genes: D623_10006495 (S7P690), D623_10006492 (S7PD15)

Pathway: beta-alanine biosynthesis (amino-acid biosynthesis) in Myotis brandtii.
